Pathway: Taurine and hypotaurine metabolism - Cupriavidus oxalaticus
KEGG pathway cox00430
Organism: Cupriavidus oxalaticus (Prokaryotes > Bacteria > Betaproteobacteria > Cupriavidus)
Genes are placed on KEGG's reference pathway by orthology. The organism may not use every step.
Class: Metabolism > Metabolism of other amino acids

Phosphate acetyltransferase-acetate kinase pathway, acetyl-CoA => acetate (module M00579, complete in this genome)
Step 1: Acetyl-CoA <=> Acetyl phosphate. Acetyl-CoA + Orthophosphate <=> CoA + Acetyl phosphate (R00230, EC 2.3.1.8). Catalysed by phosphate acetyltransferase: pta (E0W60_02895), E0W60_03575, E0W60_31120.
Step 2: Acetyl phosphate <=> Acetate. ATP + Acetate <=> ADP + Acetyl phosphate (R00315, EC 2.7.2.1). Catalysed by acetate kinase: E0W60_03570, E0W60_31115.

Further reactions
- L-Cysteate => Taurine. L-Cysteate <=> Taurine + CO2 (R01682, EC 4.1.1.15). Catalysed by glutamate decarboxylase: panP (E0W60_18510).
- Sulfoacetaldehyde => Acetyl phosphate + Sulfite. Sulfoacetaldehyde + Orthophosphate <=> Acetyl phosphate + Sulfite (R05651, EC 2.3.3.15). Catalysed by sulfoacetaldehyde acetyltransferase: xsc (E0W60_02890).
- Sulfoacetate => Sulfoacetyl-CoA. Sulfoacetate + CoA + ATP <=> Sulfoacetyl-CoA + AMP + Diphosphate (R13030, EC 6.2.1.-). Catalysed by sulfoacetate-CoA ligase: E0W60_22995.
- Sulfoacetyl-CoA => Sulfoacetaldehyde. Sulfoacetaldehyde + CoA + NADP+ <=> Sulfoacetyl-CoA + NADPH + H+ (R09557, EC 1.2.1.81). Catalysed by sulfoacetaldehyde dehydrogenase: E0W60_22990.
- L-Glutamate => 2-Oxoglutarate. L-Glutamate + NAD+ + H2O <=> 2-Oxoglutarate + Ammonia + NADH + H+ (R00243, EC 1.4.1.2). Catalysed by glutamate dehydrogenase: E0W60_16755.
- Taurine => Sulfoacetaldehyde. Taurine + H2O + 2 Ferricytochrome c <=> Sulfoacetaldehyde + Ammonia + 2 Ferrocytochrome c + 2 H+ (R01685, EC 1.4.2.-). Catalysed by taurine dehydrogenase small subunit: E0W60_02995; taurine dehydrogenase large subunit: E0W60_03000.
- Taurine => 5-L-Glutamyl-taurine. (5-L-Glutamyl)-peptide + Taurine <=> Peptide + 5-L-Glutamyl-taurine (R01687, EC 2.3.2.2). Catalysed by gamma-glutamyltranspeptidase / glutathione hydrolase: ggt (E0W60_15705), E0W60_07630, ggt (E0W60_23120).
- L-Alanine <=> Pyruvate. L-Alanine + NAD+ + H2O <=> Pyruvate + Ammonia + NADH + H+ (R00396, EC 1.4.1.1). Catalysed by alanine dehydrogenase: ald (E0W60_32885).
- 3-Sulfino-L-alanine => Hypotaurine. 3-Sulfino-L-alanine <=> Hypotaurine + CO2 (R02466, EC 4.1.1.15). Catalysed by glutamate decarboxylase: panP.

Compounds on the reference map, across all species
Pyruvate; Acetyl-CoA; L-Glutamate; 2-Oxoglutarate; Acetate; L-Alanine; Acetaldehyde; Sulfite; L-Cysteine; Acetyl phosphate; Taurine; L-Cysteate; Hypotaurine; Sulfoacetaldehyde; 3-Sulfino-L-alanine; Cysteamine; Taurocyamine; N-Phosphotaurocyamine; Taurocholate; 2-Hydroxyethanesulfonate; 5-L-Glutamyl-taurine; Aminoacetaldehyde; Sulfoacetate; Sulfoacetyl-CoA

Modules complete in this genome
- Phosphate acetyltransferase-acetate kinase pathway, acetyl-CoA => acetate (M00579)

Related pathways
- Cysteine and methionine metabolism; Cyanoamino acid metabolism; Glutathione metabolism; Pyruvate metabolism; Sulfur metabolism
